Fatty Acid Degradation in Acinetobacter dispersus
Subsystem of 70348.3 (emmamglass/ProbioticsAndWomensHealth), a genome-scale metabolic model of Acinetobacter dispersus. It holds 12 reactions and 39 genes.
The model file names no subsystems; reactions are grouped by the subsystem or pathway that their identifiers have in BiGG, VMH, KEGG or MetaCyc, so a group may be only a fragment of its pathway.
Gene identifiers with a prefix, such as ads:FPL17_04005, appear to be sequence matches in KEGG and can belong to other species.

1. Butanoyl-CoA:oxygen 2-oxidoreductase, EC 1.3.3.6, 1.3.8.1, 1.3.99.-
   Butyryl-CoA + FAD <=> Crotonyl-CoA + FADH2  (cytosol)
   Genes: ads:FPL17_04005 or pbf:CFX0092_A0395 or ret:RHE_CH00557 or ads:FPL17_08975 or fnu:FN1424 or ads:FPL17_17070 or dug:HH213_10490 or mbas:ALGA_2264 or ads:FPL17_06015 or bme:BMEII0495 or swi:Swit_1836 or fre:Franean1_4497 or ads:FPL17_14290 or ads:FPL17_13725

2. Probable Enoyl-Coa Hydratase/Isomerase, EC 4.2.1.-, 4.2.1.17, 4.2.1.55
   H2O + Crotonyl-CoA <=> (S)-3-Hydroxybutyryl-CoA  (cytosol)
   Genes: ads:FPL17_09735 or lcj:NCTC11976_01695 or ads:FPL17_12680 or ads:FPL17_13720 or ads:FPL17_05960 or dex:HWD60_13890 or aug:URS_0486 or pspg:AK823_06965 or tos:Theos_1793

3. (S)-3-Hydroxybutanoyl-CoA 3-epimerase, EC 5.1.2.3
   (S)-3-Hydroxybutyryl-CoA <=> (R)-3-Hydroxybutanoyl-CoA  (cytosol)
   Genes: ads:FPL17_12680 or aug:URS_0486

4. Long-Chain-3-Hydroxyacyl-Coa Dehydrogenase, EC 1.1.1.211, 1.1.1.35
   NAD + (S)-3-Hydroxybutyryl-CoA <=> NADH + H+ + Acetoacetyl-CoA  (cytosol)
   Genes: ads:FPL17_12680 or aug:URS_0486

5. Acetyl-Coa C-Acyltransferase, Putative / 3-Ketoacyl-Coa Thiolase, Putative, EC 2.3.1.9
   2 Acetyl-CoA <=> CoA + Acetoacetyl-CoA  (cytosol)
   Genes: ads:FPL17_07330 or ads:FPL17_17985 or ads:FPL17_17920

6. Glutaryl-CoA:(acceptor) 2,3-oxidoreductase (decarboxylating), EC 1.3.99.7
   FAD + H+ + Glutaryl-CoA <=> CO2 + Crotonyl-CoA + FADH2  (cytosol)
   Genes: ads:FPL17_13350

7. Lauroyl-CoA:(acceptor) 2,3-oxidoreductase, EC 1.3.3.6, 1.3.99.-, 1.3.99.13
   (2E)-Dodecenoyl-CoA + FADH2 => Lauroyl-CoA + FAD  (cytosol)
   Genes: ads:FPL17_04005 or pbf:CFX0092_A0395 or ret:RHE_CH00557 or ads:FPL17_08975 or ads:FPL17_17070 or ads:FPL17_06015 or bme:BMEII0495 or swi:Swit_1836 or fre:Franean1_4497 or ads:FPL17_14290

8. Octanoyl-CoA:oxygen 2-oxidoreductase, EC 1.3.3.6, 1.3.99.-, 1.3.99.13
   (2E)-Octenoyl-CoA + FADH2 => Octanoyl-CoA + FAD  (cytosol)
   Genes: ads:FPL17_04005 or pbf:CFX0092_A0395 or ret:RHE_CH00557 or ads:FPL17_08975 or ads:FPL17_17070 or ads:FPL17_06015 or bme:BMEII0495 or swi:Swit_1836 or fre:Franean1_4497 or ads:FPL17_14290

9. Decanoyl-CoA:(acceptor) 2,3-oxidoreductase, EC 1.3.3.6, 1.3.99.-, 1.3.99.13
   (2E)-Decenoyl-CoA + FADH2 => Decanoyl-CoA + FAD  (cytosol)
   Genes: ads:FPL17_04005 or pbf:CFX0092_A0395 or ret:RHE_CH00557 or ads:FPL17_08975 or ads:FPL17_17070 or ads:FPL17_06015 or bme:BMEII0495 or swi:Swit_1836 or fre:Franean1_4497 or ads:FPL17_14290

10. primary_alcohol:NAD+ oxidoreductase, EC 1.1.1.1, 1.1.1.71
   1-Alcohol + NAD <=> RCHO + NADH + H+  (cytosol)
   Genes: bul:BW21_1944 or ads:FPL17_04755 or pca:Pcar_2506 or ads:FPL17_06590 or reh:H16_B1699 or kmi:VW41_22435 or ads:FPL17_18750 or bcf:bcf_17305 or rpa:RPA2018

11. Aldehyde:NAD+ oxidoreductase, EC 1.2.1.3, 1.2.1.5
   H2O + NAD + RCHO <=> Fatty acid + NADH + 2 H+  (cytosol)
   Genes: bxe:Bxe_A0172 or lfu:HR49_02810

12. cis,cis-3,6-Dodecadienoyl-CoA delta3-cis-delta2-trans-isomerase, EC 5.3.3.8
   cis,cis-3,6-Dodecadienoyl-CoA <=> trans,cis-Lauro-2,6-dienoyl-CoA  (cytosol)
   Genes: ads:FPL17_12680 or ads:FPL17_02915

Genes: ads:FPL17_04005, pbf:CFX0092_A0395, ret:RHE_CH00557, ads:FPL17_08975, fnu:FN1424, ads:FPL17_17070, dug:HH213_10490, mbas:ALGA_2264, ads:FPL17_06015, bme:BMEII0495, swi:Swit_1836, fre:Franean1_4497, ads:FPL17_14290, ads:FPL17_13725, bul:BW21_1944, ads:FPL17_04755, pca:Pcar_2506, ads:FPL17_06590, reh:H16_B1699, kmi:VW41_22435, ads:FPL17_18750, bcf:bcf_17305, rpa:RPA2018, ads:FPL17_09735, lcj:NCTC11976_01695, ads:FPL17_12680, ads:FPL17_13720, ads:FPL17_05960, dex:HWD60_13890, aug:URS_0486, pspg:AK823_06965, tos:Theos_1793, ads:FPL17_13350, ads:FPL17_02915, ads:FPL17_07330, ads:FPL17_17985, ads:FPL17_17920, bxe:Bxe_A0172, lfu:HR49_02810